Choline degradation in Companilactobacillus suantsaicola

Class: Amine and polyamine metabolism. Proteins placed by automatic annotation (unreviewed entries).

Member: choline trimethylamine-lyase (EC 4.3.99.4). Genes: cutC (EGT49_01610, A0A4Z0JRW0)
  choline = trimethylamine + acetaldehyde [RHEA:35095]
Member. Genes: cutD (EGT49_01615, A0A4Z0JPD8)
  glycyl-[protein] + reduced [flavodoxin] + S-adenosyl-L-methionine = glycin-2-yl radical-[protein] + semiquinone [flavodoxin] + 5'-deoxyadenosine + L-methionine + H(+) [RHEA:61976]
